One subsystem of EMBL GEMs Caballeronia zhejiangensis OP 1, a genome-scale metabolic model of Caballeronia zhejiangensis OP 1: 3 reactions and 13 genes.
The model file names no subsystems; reactions are grouped by the subsystem or pathway that their identifiers have in BiGG, VMH, KEGG or MetaCyc, so a group may be only a fragment of its pathway.

1. L-arginine transport via ABC system, EC 3.6.3.21
   ATP [cytosol] + H2O [cytosol] + L-Arginine [extracellular space] => ADP [cytosol] + L-Arginine [cytosol] + H+ [cytosol] + Phosphate [cytosol]
   Genes: LDZ23_RS03710 [WP_008350817_1] and LDZ23_RS03705 [WP_008350819_1] and LDZ23_RS03700 [WP_008350821_1] and LDZ23_RS16315 [WP_008353777_1]

2. L-lysine transport via ABC system, EC 3.6.3.21
   ATP [cytosol] + H2O [cytosol] + L-Lysine [extracellular space] => ADP [cytosol] + H+ [cytosol] + L-Lysine [cytosol] + Phosphate [cytosol]
   Genes: LDZ23_RS03710 [WP_008350817_1] and LDZ23_RS03705 [WP_008350819_1] and LDZ23_RS03700 [WP_008350821_1] and LDZ23_RS16315 [WP_008353777_1]

3. L-threonine transport via ABC system
   ATP [cytosol] + H2O [cytosol] + L-Threonine [extracellular space] => ADP [cytosol] + H+ [cytosol] + Phosphate [cytosol] + L-Threonine [cytosol]
   Genes: (LDZ23_RS25710 [WP_008347710_1] and LDZ23_RS02740 [WP_008351156_1] and LDZ23_RS02730 [WP_008351160_1] and LDZ23_RS13900 [WP_008352431_1] and WP_033537117.1) or (LDZ23_RS22125 [WP_008348196_1] and LDZ23_RS22870 [WP_008348467_1] and LDZ23_RS02730 [WP_008351160_1] and LDZ23_RS13910 [WP_008352429_1] and LDZ23_RS19485 [WP_033536721_1])

Genes: LDZ23_RS03710, LDZ23_RS03705, LDZ23_RS03700, LDZ23_RS16315, LDZ23_RS25710, LDZ23_RS02740, LDZ23_RS02730, LDZ23_RS13900, WP_033537117.1, LDZ23_RS22125, LDZ23_RS22870, LDZ23_RS13910, LDZ23_RS19485

Subsystem: ATP-driven transport